Organism: Anaerobranca gottschalkii DSM 13577. Proteins placed by automatic annotation (unreviewed entries).

Sub-pathway: D-alanine from L-alanine
Step 1 of 1: alanine racemase (EC 5.1.1.1). Genes: SAMN03080614_101113 (A0A1H9ZN21)
  L-alanine = D-alanine [RHEA:20249]

Pathway: D-alanine biosynthesis (amino-acid biosynthesis) in Anaerobranca gottschalkii DSM 13577.
